Coenzymes and prosthetic groups in Geobacillus thermodenitrificans NG80 2
Subsystem of EMBL GEMs Geobacillus thermodenitrificans NG80 2, a genome-scale metabolic model of Geobacillus thermodenitrificans NG80 2. It holds 5 reactions and 5 genes.
The model file names no subsystems; reactions are grouped by the subsystem or pathway that their identifiers have in BiGG, VMH, KEGG or MetaCyc, so a group may be only a fragment of its pathway.

1. 4 amino 5 hydroxymethyl 2 methylpyrimidine synthetase (AHMMPS_1)
   5-amino-1-(5-phospho-D-ribosyl)imidazole + H2O => 4-Amino-5-hydroxymethyl-2-methylpyrimidine + Glycolaldehyde + 0.5 O2 + Phosphate  (cytosol)
   Genes: thiC

2. Biotin synthase (BTS_1), EC 2.8.1.6
   Dethiobiotin + 2 Sulfur => Biotin + H+ + Hydrogen sulfide  (cytosol)
   Genes: WP_008879291.1

3. Uroporphyrinogen methyltransferase (UPP3MT_2), EC 2.1.1.107
   2 S-Adenosyl-L-methionine + Uroporphyrinogen III => 2 S-Adenosyl-L-homocysteine + 2 H+ + Dihydrosirohydrochlorin  (cytosol)
   Genes: WP_008880165.1 or cobA

4. Sirohydrochlorin dehydrogenase  NAD (SHCHD2_1), EC 1.3.1.76
   NAD+ + Dihydrosirohydrochlorin => H+ + NADH + Sirohydrochlorin  (cytosol)

5. Sirohydrochlorin ferrochetalase (SHCHF_2), EC 4.99.1.4
   Fe2+ + Sirohydrochlorin => 2 H+ + Siroheme  (cytosol)
   Genes: WP_011886753.1

Genes: thiC, WP_008879291.1, WP_011886753.1, WP_008880165.1, cobA